7,8-dihydroneopterin triphosphate biosynthesis in Candidatus Atelocyanobacterium thalassa isolate ALOHA

Class: Cofactor biosynthesis. Proteins placed by automatic annotation (unreviewed entries).

Sub-pathway: 7,8-dihydroneopterin triphosphate from GTP
Step 1 of 1: GTP cyclohydrolase I (EC 3.5.4.16). Genes: folE (UCYN_06570, D3EPF6)
  GTP + H2O = 7,8-dihydroneopterin 3'-triphosphate + formate + H(+) [RHEA:17473]
